A KEGG organism pathway
Organism: Hyperoodon ampullatus (northern bottlenose whale)
Projected from a reference pathway through KEGG orthologs, so not all of it need apply to this organism.
Only part of this genome's gene assignments is listed here.

Reactions
  L-Cysteate => Taurine. L-Cysteate <=> Taurine + CO2 (R01682, EC 4.1.1.15). Catalysed by glutamate decarboxylase: GAD2 (307050558), GAD1 (307057367).
  Taurine => 5-L-Glutamyl-taurine. (5-L-Glutamyl)-peptide + Taurine <=> Peptide + 5-L-Glutamyl-taurine (R01687, EC 2.3.2.2). Catalysed by gamma-glutamyltranspeptidase / glutathione hydrolase / leukotriene-C4 hydrolase: GGT1 (307062064), GGT5 (307062268).
  3-Sulfino-L-alanine => Hypotaurine. 3-Sulfino-L-alanine <=> Hypotaurine + CO2 (R02466, EC 4.1.1.15). Catalysed by glutamate decarboxylase: GAD2, GAD1.

This pathway is Taurine and hypotaurine metabolism - Hyperoodon ampullatus (northern bottlenose whale).
KEGG pathway hamp00430
Class: Metabolism > Metabolism of other amino acids
